Organism: Homo sapiens
Evidence: text mining, prediction, high-throughput screens or automatic expansion of pathway diagrams; not curated as such by hand

Text-mined or predicted regulation:
FOXO1 (Forkhead box protein O1) induces transcription of [this gene product] [TFactS, DoRothEA confidence D; PMID 12351634, 17254969]
E2F3 (Transcription factor E2F3) induces transcription of [this gene product] [ExTRI; PMID 22814619]
HNF4A (Hepatocyte nuclear factor 4-alpha) induces transcription of [this gene product] [ExTRI, PAZAR, ReMap, DoRothEA confidence B; PMID 17932483]
MYC (Myc proto-oncogene protein) induces transcription of [this gene product] [ExTRI; PMID 22814619]
NFKB1 complex induces transcription of [this gene product] [ExTRI; PMID 21098220]
NFKB1+NFKB2 complex induces transcription of [this gene product] [ExTRI; PMID 21098220]
NFKB1+REL complex induces transcription of [this gene product] [ExTRI; PMID 21098220]
NFKB1+RELA complex induces transcription of [this gene product] [ExTRI; PMID 21098220]
NFKB1+RELB complex induces transcription of [this gene product] [ExTRI; PMID 21098220]
NFKB2 complex induces transcription of [this gene product] [ExTRI; PMID 21098220]
NFKB2+REL complex induces transcription of [this gene product] [ExTRI; PMID 21098220]
NFKB2+RELA complex induces transcription of [this gene product] [ExTRI; PMID 21098220]
NFKB2+RELB complex induces transcription of [this gene product] [ExTRI; PMID 21098220]
REL complex induces transcription of [this gene product] [ExTRI; PMID 21098220]
RELA complex induces transcription of [this gene product] [ExTRI; PMID 21098220]
RELA+RELB complex induces transcription of [this gene product] [ExTRI; PMID 21098220]
RELB complex induces transcription of [this gene product] [ExTRI; PMID 21098220]
REL+RELA complex induces transcription of [this gene product] [ExTRI; PMID 21098220]
REL+RELB complex induces transcription of [this gene product] [ExTRI; PMID 21098220]
STAT5A (Signal transducer and activator of transcription 5A) induces transcription of [this gene product] [ExTRI; PMID 18413343]
TFAP2A (Transcription factor AP-2-alpha) induces transcription of [this gene product] [ExTRI; PMID 12586840]
TFAP2C (Transcription factor AP-2 gamma) induces transcription of [this gene product] [ExTRI, PAZAR, DoRothEA confidence D; PMID 22735262]
Transcription factors without a cited paper, each regulates transcription of [this gene product]: ARID2, ARID3A, ATF2, DEAF1, E2F7, FOXJ2, FOXK1, HNF4G, KDM5B, KLF3, KMT2A, LEF1, NR2F2, OTX2, PAX6, POU5F1, SMAD3, SOX13, SP4, TCF4, TEAD4, ZBTB33 [ReMap, DoRothEA confidence D]; BCL11A, EP300, HDAC2 [ENCODE-distal]; CEBPA, CTCF, E2F1, E2F4, EGR1, ESR1, FOXP1, GATA2, GATA3, MITF, SOX2, STAT1, TAL1, TP53, VDR, ZNF263 [PAZAR, DoRothEA confidence D]; ETS1 [PAZAR, ReMap, DoRothEA confidence B]; FOS [ARACNe-GTEx, PAZAR, DoRothEA confidence D]; FOXA1 [ENCODE-proximal, PAZAR, DoRothEA confidence D]; HBP1 [ARACNe-GTEx, ReMap, DoRothEA confidence C]; NANOG [ENCODE-distal, ReMap, DoRothEA confidence D]; PPARA [RegNetwork, TRED, DoRothEA confidence D]; RAD21, TAF1, TBP [ENCODE-proximal]

Target: CITED2
Identifier: Q99967
Protein name: Cbp/p300-interacting transactivator 2